# Riboflavin metabolism - Malus sylvestris (European crab apple)
KEGG pathway msyl00740
Organism: Malus sylvestris (European crab apple) (Eukaryotes > Plants > Eudicots > Rose family)
Derived from the reference map by orthology, which does not show that the pathway is active here.
Class: Metabolism > Metabolism of cofactors and vitamins

[Riboflavin biosynthesis, plants and bacteria, GTP => riboflavin/FMN/FAD (module M00125, complete in this genome)]
1) GTP => 2,5-Diamino-6-(5-phospho-D-ribosylamino)pyrimidin-4(3H)-one. GTP + 4 H2O <=> Formate + 2,5-Diamino-6-(5-phospho-D-ribosylamino)pyrimidin-4(3H)-one + 2 Orthophosphate (R00425, EC 3.5.4.25). Catalysed by 3,4-dihydroxy 2-butanone 4-phosphate synthase / GTP cyclohydrolase II: RIBA3 (126614346), LOC126628452 (126628452), LOC126603320 (126603320).
2) 2,5-Diamino-6-(5-phospho-D-ribosylamino)pyrimidin-4(3H)-one => 5-Amino-6-(5'-phosphoribosylamino)uracil. 2,5-Diamino-6-(5-phospho-D-ribosylamino)pyrimidin-4(3H)-one + H2O <=> 5-Amino-6-(5'-phosphoribosylamino)uracil + Ammonia (R03459, EC 3.5.4.26). Catalysed by diaminohydroxyphosphoribosylaminopyrimidine deaminase / 5-amino-6-(5-phosphoribosylamino)uracil reductase: 126609772, 126629927, 126618490, 126592073.
3) 5-Amino-6-(5'-phosphoribosylamino)uracil => 5-Amino-6-(5'-phospho-D-ribitylamino)uracil. 5-Amino-6-(5'-phospho-D-ribitylamino)uracil + NADP+ <=> 5-Amino-6-(5'-phosphoribosylamino)uracil + NADPH + H+ (R03458, EC 1.1.1.193). Catalysed by diaminohydroxyphosphoribosylaminopyrimidine deaminase / 5-amino-6-(5-phosphoribosylamino)uracil reductase: 126609772, 126629927, 126618490, 126592073.
4) 5-Amino-6-(5'-phospho-D-ribitylamino)uracil => 5-Amino-6-(1-D-ribitylamino)uracil. 5-Amino-6-(5'-phospho-D-ribitylamino)uracil + H2O <=> 5-Amino-6-(1-D-ribitylamino)uracil + Orthophosphate (R07280, EC 3.1.3.104). Catalysed by FMN hydrolase / 5-amino-6-(5-phospho-D-ribitylamino)uracil phosphatase: 126618592; 5-amino-6-(5-phospho-D-ribitylamino)uracil phosphatase: 126626507, 126600556.
5) New starting compound: D-Ribulose 5-phosphate => L-3,4-Dihydroxybutan-2-one 4-phosphate. D-Ribulose 5-phosphate <=> L-3,4-Dihydroxybutan-2-one 4-phosphate + Formate (R07281, EC 4.1.99.12). Catalysed by 3,4-dihydroxy 2-butanone 4-phosphate synthase / GTP cyclohydrolase II: RIBA3, LOC126628452, LOC126603320.
6) 5-Amino-6-(1-D-ribitylamino)uracil + L-3,4-Dihydroxybutan-2-one 4-phosphate => 6,7-Dimethyl-8-(D-ribityl)lumazine. 5-Amino-6-(1-D-ribitylamino)uracil + L-3,4-Dihydroxybutan-2-one 4-phosphate <=> 6,7-Dimethyl-8-(D-ribityl)lumazine + 2 H2O + Orthophosphate (R04457, EC 2.5.1.78). Catalysed by 6,7-dimethyl-8-ribityllumazine synthase: COS1 (126603784).
7) 6,7-Dimethyl-8-(D-ribityl)lumazine => Riboflavin. 2 6,7-Dimethyl-8-(D-ribityl)lumazine <=> Riboflavin + 5-Amino-6-(1-D-ribitylamino)uracil (R00066, EC 2.5.1.9). Catalysed by riboflavin synthase: 126610977, LOC126582061 (126582061).
8) Riboflavin => FMN. ATP + Riboflavin <=> ADP + FMN (R00549, EC 2.7.1.26). Catalysed by riboflavin kinase / FMN hydrolase: 126612064, FMN/FHY (126586567), 126634287.
9) FMN => FAD. ATP + FMN <=> Diphosphate + FAD (R00161, EC 2.7.7.2). Catalysed by FAD synthetase: 126607521, 126596226.

[Further reactions]
  FMN => Riboflavin. FMN + H2O <=> Riboflavin + Orthophosphate (R00548, EC 3.1.3.102, 3.1.3.2). Catalysed by tartrate-resistant acid phosphatase type 5: LOC126625807 (126625807), LOC126598527 (126598527), LOC126596097 (126596097), LOC126596098 (126596098), LOC126607613 (126607613), LOC126607621 (126607621); FMN hydrolase / 5-amino-6-(5-phospho-D-ribitylamino)uracil phosphatase: 126618592; riboflavin kinase / FMN hydrolase: 126612064, FMN/FHY, 126634287.
  FAD => FMN. FAD + H2O <=> AMP + FMN (R00160, EC 3.6.1.18, 3.6.1.9). Catalysed by ectonucleotide pyrophosphatase/phosphodiesterase family member 1/3: 126605085, LOC126605522 (126605522); ADP-ribose/FAD diphosphatase: 126600927, 126594388.
  Prenol => Dimethylallyl phosphate. Prenol + ATP <=> Dimethylallyl phosphate + ADP (R12897, EC 2.7.1.-). Catalysed by hydroxyethylthiazole kinase: 126596615.

[Compounds on the reference map, across all species]
FAD; GTP; FMN; D-Ribulose 5-phosphate; Dimethylallyl diphosphate; Riboflavin; Ribitol; Reduced riboflavin; 5-Amino-6-(5'-phosphoribosylamino)uracil; 2,5-Diamino-6-(5-phospho-D-ribosylamino)pyrimidin-4(3H)-one; FADH2; Prenol; Lumichrome; Reduced FMN; Dimethylbenzimidazole; 6,7-Dimethyl-8-(D-ribityl)lumazine; 5-Amino-6-(5'-phospho-D-ribitylamino)uracil; 5-Amino-6-(1-D-ribitylamino)uracil; 7-Hydroxy-6-methyl-8-ribityllumazine; L-3,4-Dihydroxybutan-2-one 4-phosphate; 2-Amino-5-formylamino-6-(5-phospho-D-ribosylamino)pyrimidin-4(3H)-one; 2,5-Diamino-6-(5-phospho-D-ribitylamino)pyrimidin-4(3H)-one; Dimethylallyl phosphate; Prenylated FMNH2

[Modules complete in this genome]
  Riboflavin biosynthesis, plants and bacteria, GTP => riboflavin/FMN/FAD (M00125)

[Related pathways]
  Pentose phosphate pathway; Pentose and glucuronate interconversions; Purine metabolism; Porphyrin metabolism; Terpenoid backbone biosynthesis
